Terpenoid backbone biosynthesis - Cellulomonas palmilytica
KEGG pathway cpal00900
Organism: Cellulomonas palmilytica (Prokaryotes > Bacteria > Actinomycetota > Cellulomonas)
Projected from a reference pathway through KEGG orthologs, so not all of it need apply to this organism.
Class: Metabolism > Metabolism of terpenoids and polyketides

Terpenoids, also known as isoprenoids, are a large class of natural products consisting of isoprene (C5) units. There are two biosynthetic pathways, the mevalonate pathway and the non-mevalonate pathway or the MEP/DOXP pathway, for the terpenoid building blocks: isopentenyl diphosphate (IPP) and dimethylallyl diphosphate (DMAPP). The action of prenyltransferases then generates higher-order building blocks: geranyl diphosphate (GPP), farsenyl diphosphate (FPP), and geranylgeranyl diphosphate (GGPP), which are the precursors of monoterpenoids (C10), sesquiterpenoids (C15), and diterpenoids (C20), respectively. Condensation of these building blocks gives rise to the precursors of sterols (C30) and carotenoids (C40). The MEP/DOXP pathway is absent in higher animals and fungi, but in green plants the MEP/DOXP and mevalonate pathways co-exist in separate cellular compartments. The MEP/DOXP pathway, operating in the plastids, is responsible for the formation of essential oil monoterpenes and linalyl acetate, some sesquiterpenes, diterpenes, and carotenoids and phytol. The mevalonate pathway, operating in the cytosol, gives rise to triterpenes, sterols, and most sesquiterpenes.

C5 isoprenoid biosynthesis, non-mevalonate pathway (module M00096, complete in this genome)
1) D-Glyceraldehyde 3-phosphate + Pyruvate <=> 1-Deoxy-D-xylulose 5-phosphate. Pyruvate + D-Glyceraldehyde 3-phosphate <=> 1-Deoxy-D-xylulose 5-phosphate + CO2 (R05636, EC 2.2.1.7). Catalysed by 1-deoxy-D-xylulose-5-phosphate synthase: F1D97_12540.
2) 1-Deoxy-D-xylulose 5-phosphate => 2-C-Methyl-D-erythritol 4-phosphate. 2-C-Methyl-D-erythritol 4-phosphate + NADP+ <=> 1-Deoxy-D-xylulose 5-phosphate + NADPH + H+ (R05688, EC 1.1.1.267). Catalysed by 1-deoxy-D-xylulose-5-phosphate reductoisomerase: F1D97_09660.
3) 2-C-Methyl-D-erythritol 4-phosphate => 4-(Cytidine 5'-diphospho)-2-C-methyl-D-erythritol. 2-C-Methyl-D-erythritol 4-phosphate + CTP <=> 4-(Cytidine 5'-diphospho)-2-C-methyl-D-erythritol + Diphosphate (R05633, EC 2.7.7.60). Catalysed by 2-C-methyl-D-erythritol 4-phosphate cytidylyltransferase: F1D97_05545.
4) 4-(Cytidine 5'-diphospho)-2-C-methyl-D-erythritol => 2-Phospho-4-(cytidine 5'-diphospho)-2-C-methyl-D-erythritol. 4-(Cytidine 5'-diphospho)-2-C-methyl-D-erythritol + ATP <=> 2-Phospho-4-(cytidine 5'-diphospho)-2-C-methyl-D-erythritol + ADP (R05634, EC 2.7.1.148). Catalysed by 4-diphosphocytidyl-2-C-methyl-D-erythritol kinase: F1D97_06590.
5) 2-Phospho-4-(cytidine 5'-diphospho)-2-C-methyl-D-erythritol => 2-C-Methyl-D-erythritol 2,4-cyclodiphosphate. 2-Phospho-4-(cytidine 5'-diphospho)-2-C-methyl-D-erythritol <=> 2-C-Methyl-D-erythritol 2,4-cyclodiphosphate + CMP (R05637, EC 4.6.1.12). Catalysed by 2-C-methyl-D-erythritol 2,4-cyclodiphosphate synthase: F1D97_05550.
6) 2-C-Methyl-D-erythritol 2,4-cyclodiphosphate => 1-Hydroxy-2-methyl-2-butenyl 4-diphosphate. 2-C-Methyl-D-erythritol 2,4-cyclodiphosphate + 2 Reduced ferredoxin <=> 1-Hydroxy-2-methyl-2-butenyl 4-diphosphate + H2O + 2 Oxidized ferredoxin (R08689, EC 1.17.7.1). Catalysed by (E)-4-hydroxy-3-methylbut-2-enyl-diphosphate synthase: ispG (F1D97_09675). Alternatively: 1-Hydroxy-2-methyl-2-butenyl 4-diphosphate + H2O + Oxidized flavodoxin <=> 2-C-Methyl-D-erythritol 2,4-cyclodiphosphate + Reduced flavodoxin (R10859, EC 1.17.7.3). Catalysed by (E)-4-hydroxy-3-methylbut-2-enyl-diphosphate synthase: ispG.
7) 1-Hydroxy-2-methyl-2-butenyl 4-diphosphate => Isopentenyl diphosphate. 1-Hydroxy-2-methyl-2-butenyl 4-diphosphate + 2 Reduced ferredoxin + 2 H+ <=> Isopentenyl diphosphate + 2 Oxidized ferredoxin + H2O (R05884, EC 1.17.7.4). Catalysed by 4-hydroxy-3-methylbut-2-en-1-yl diphosphate reductase: F1D97_07090.
8) Isopentenyl diphosphate <=> Dimethylallyl diphosphate (R01123, EC 5.3.3.2). Catalysed by isopentenyl-diphosphate Delta-isomerase: idi (F1D97_01150).

C10-C20 isoprenoid biosynthesis, bacteria (module M00364, complete in this genome)
1) Dimethylallyl diphosphate + Isopentenyl diphosphate => Geranyl diphosphate. Dimethylallyl diphosphate + Isopentenyl diphosphate <=> Diphosphate + Geranyl diphosphate (R01658, EC 2.5.1.1). Catalysed by geranylgeranyl diphosphate synthase, type I: F1D97_12745; geranylgeranyl diphosphate synthase, type II: F1D97_12315.
2) Geranyl diphosphate + Isopentenyl diphosphate => trans,trans-Farnesyl diphosphate. Geranyl diphosphate + Isopentenyl diphosphate <=> Diphosphate + trans,trans-Farnesyl diphosphate (R02003, EC 2.5.1.10). Catalysed by geranylgeranyl diphosphate synthase, type I: F1D97_12745; geranylgeranyl diphosphate synthase, type II: F1D97_12315.
3) trans,trans-Farnesyl diphosphate + Isopentenyl diphosphate => Geranylgeranyl diphosphate. trans,trans-Farnesyl diphosphate + Isopentenyl diphosphate <=> Diphosphate + Geranylgeranyl diphosphate (R02061, EC 2.5.1.29). Catalysed by geranylgeranyl diphosphate synthase, type I: F1D97_12745; geranylgeranyl diphosphate synthase, type II: F1D97_12315.

Further reactions
- Acetyl-CoA <=> Acetoacetyl-CoA. 2 Acetyl-CoA <=> CoA + Acetoacetyl-CoA (R00238, EC 2.3.1.9). Catalysed by acetyl-CoA C-acetyltransferase: F1D97_00405.
- Geranyl diphosphate + Isopentenyl diphosphate => 2-cis,6-trans-Farnesyl diphosphate. Geranyl diphosphate + Isopentenyl diphosphate <=> 2-cis,6-trans-Farnesyl diphosphate + Diphosphate (R08528, EC 2.5.1.68). Catalysed by short-chain Z-isoprenyl diphosphate synthase: F1D97_06990.
- 1-Hydroxy-2-methyl-2-butenyl 4-diphosphate => Dimethylallyl diphosphate. Dimethylallyl diphosphate + 2 Oxidized ferredoxin + H2O <=> 1-Hydroxy-2-methyl-2-butenyl 4-diphosphate + 2 Reduced ferredoxin + 2 H+ (R08210, EC 1.17.7.4). Catalysed by 4-hydroxy-3-methylbut-2-en-1-yl diphosphate reductase: F1D97_07090.
- trans,trans-Farnesyl diphosphate => di-trans,poly-cis-Undecaprenyl diphosphate. trans,trans-Farnesyl diphosphate + 8 Isopentenyl diphosphate <=> di-trans,poly-cis-Undecaprenyl diphosphate + 8 Diphosphate (R06447, EC 2.5.1.31). Catalysed by undecaprenyl diphosphate synthase: F1D97_13785.

Modules complete in this genome
- C10-C20 isoprenoid biosynthesis, bacteria (M00364)
- C10-C20 isoprenoid biosynthesis, archaea (M00365)
- C5 isoprenoid biosynthesis, non-mevalonate pathway (M00096)
